Organism: Anaerobacillus isosaccharinicus. Proteins placed by automatic annotation (unreviewed entries).

Other members. Genes: AWH56_014020 (A0A1S2LTC8)

Pathway: acetoin degradation (ketone degradation) in Anaerobacillus isosaccharinicus.
